Protoheme biosynthesis in Drosophila simulans

Class: Porphyrin-containing compound metabolism. Proteins placed by automatic annotation (unreviewed entries).

Sub-pathway: protoheme from protoporphyrin-IX
Step 1 of 1: protoporphyrin ferrochelatase (EC 4.98.1.1). Genes: Dsim\GD16217 (Dsim_GD16217, B4QTA8)
  heme b + 2 H(+) = protoporphyrin IX + Fe(2+) [RHEA:22584]
